Methylglyoxal degradation in Caulobacter vibrioides NA1000

Class: Secondary metabolite metabolism. Proteins placed by automatic annotation (unreviewed entries).

Sub-pathway: (R)-lactate from methylglyoxal
Step 2 of 2: hydroxyacylglutathione hydrolase (EC 3.1.2.6). Genes: gloB (CCNA_00553, A0A0H3C4Z8)
  an S-(2-hydroxyacyl)glutathione + H2O = a 2-hydroxy carboxylate + glutathione + H(+) [RHEA:21864]
